Coenzyme metabolism > tetrapyrrol biosynthesis > 5-aminolevulinic acid formation > glutamyl-tRNA reductase regulation
Lupinus albus, MapMan bin assignment (PLAZA 5.0)

Identifier: 7.12.1.3
Parent bin: Coenzyme metabolism > tetrapyrrol biosynthesis > 5-aminolevulinic acid formation
Child terms with annotated genes: Coenzyme metabolism > tetrapyrrol biosynthesis > 5-aminolevulinic acid formation > glutamyl-tRNA reductase regulation > regulatory factor (FLU) (2); Coenzyme metabolism > tetrapyrrol biosynthesis > 5-aminolevulinic acid formation > glutamyl-tRNA reductase regulation > regulatory factor (GluTRBP) (1)

Coenzyme metabolism > tetrapyrrol biosynthesis > 5-aminolevulinic acid formation > glutamyl-tRNA reductase regulation > regulatory factor (FLU) (2):
- Lalb_Chr04g0253731
- Lalb_Chr17g0343461

Coenzyme metabolism > tetrapyrrol biosynthesis > 5-aminolevulinic acid formation > glutamyl-tRNA reductase regulation > regulatory factor (GluTRBP) (1):
Lalb_Chr04g0264721
